Organism: Homo sapiens

Components:
- TESPA1 (Protein TESPA1, UniProt A2RU30)
- COL3A1 (Collagen alpha-1(III) chain, UniProt P02461)
- KLF15 (Krueppel-like factor 15, UniProt Q9UIH9)

hu.MAP: huMAP3_08965.1
Evidence: machine learning method evidence used in automatic assertion (ECO:0008004)

Complex: Predicted complex COL3A1-KLF15-TESPA1
Complex Portal accession: CPX-18458